Clusters of the STRING functional association network
Organism: Malus domestica
Each line gives the genes, then the name.

DVH24_037245, DVH24_012611, DVH24_029501, DVH24_019078, DVH24_023450, DVH24_039426, DVH24_030214, DVH24_040021, DVH24_023798, DVH24_040448, DVH24_004685, DVH24_003351, DVH24_021963, DVH24_042119, DVH24_022024, DVH24_031756, DVH24_032247, DVH24_031761, DVH24_020869, DVH24_015846, DVH24_024242, DVH24_008722, DVH24_009184, DVH24_008891, DVH24_030516, DVH24_001243, DVH24_011237, DVH24_001365, DVH24_015398, DVH24_037902, DVH24_017752, DVH24_026145, DVH24_006372, DVH24_022931 -> SANT  SWI3, ADA2, N-CoR and TFIIIB DNA-binding domains
DVH24_037245, DVH24_012611, DVH24_019078, DVH24_023450, DVH24_030214, DVH24_040021, DVH24_023798, DVH24_040448, DVH24_004685, DVH24_003351, DVH24_021963, DVH24_022024, DVH24_031756, DVH24_032247, DVH24_031761, DVH24_020869, DVH24_015846, DVH24_024242, DVH24_008722, DVH24_009184, DVH24_030516, DVH24_001243, DVH24_011237, DVH24_001365, DVH24_015398, DVH24_037902, DVH24_017752, DVH24_026145, DVH24_006372 -> SANT  SWI3, ADA2, N-CoR and TFIIIB DNA-binding domains
DVH24_037245, DVH24_023450, DVH24_030214, DVH24_004685, DVH24_003351, DVH24_021963, DVH24_022024, DVH24_032247, DVH24_031761, DVH24_024242, DVH24_009184, DVH24_030516, DVH24_001243, DVH24_001365, DVH24_037902, DVH24_017752, DVH24_026145, DVH24_006372 -> Regulation of secondary cell wall biogenesis, and SANT  SWI3, ADA2, N-CoR and TFIIIB DNA-binding domains
DVH24_023450, DVH24_004685, DVH24_021963, DVH24_022024, DVH24_032247, DVH24_031761, DVH24_009184, DVH24_030516, DVH24_001365, DVH24_037902, DVH24_017752, DVH24_026145 -> Mixed, incl. Regulation of secondary cell wall biogenesis, and MYB-like transcription factor EOBI/EOBII-like, plant
DVH24_004685, DVH24_031761, DVH24_009184, DVH24_037902, DVH24_017752 -> Mixed, incl. MYB-like transcription factor EOBI/EOBII-like, plant, and Regulation of secondary cell wall biogenesis
DVH24_037245, DVH24_030214, DVH24_003351, DVH24_024242, DVH24_001243, DVH24_006372 -> Mixed, incl. The RING-variant domain is a C4HC3 zinc-finger like motif found in a number of cellular and viral proteins. Some of these proteins have been shown both in vivo and in vitro to have ubiquitin E3 ligase activity., and Regulation of cell morphogenesis involved in differentiation
DVH24_019078, DVH24_040021, DVH24_031756, DVH24_011237, DVH24_015398 -> Regulation of anthocyanin biosynthetic process, and SANT  SWI3, ADA2, N-CoR and TFIIIB DNA-binding domains
DVH24_003581, DVH24_009483, DVH24_021709, NAC3, DVH24_026249, NAC5 -> Mixed, incl. Positive regulation of auxin mediated signaling pathway, and Regulation of secondary cell wall biogenesis
DVH24_027987, DVH24_031348, DVH24_007061, DVH24_025539, DVH24_013358, DVH24_012340, DVH24_012143, DVH24_012339, DVH24_029246, DVH24_030105, DVH24_039331, DVH24_029444, DVH24_019263, DVH24_023776, DVH24_001689, DVH24_034847, DVH24_034986, DVH24_036613, DVH24_036752, DVH24_005600, DVH24_017108, DVH24_000359, DVH24_034392, DVH24_034613, DVH24_000336, DVH24_000082, DVH24_032253, DVH24_032663, DVH24_020861, DVH24_021073, DVH24_020868, DVH24_015894, DVH24_025054, DVH24_008890, DVH24_011614, DVH24_035770, DVH24_007797, DVH24_021694, DVH24_015317, DVH24_026788, DVH24_014814, DVH24_015191, DVH24_039140, DVH24_017891, DVH24_026256, DVH24_006440, DVH24_014412, DVH24_025661, DVH24_033925, DVH24_022276, DVH24_014429 -> G0 and Early G1, and Drug-mediated inhibition of CDK4/CDK6 activity
DVH24_001644, DVH24_040223, DVH24_041322, DVH24_038599, DVH24_026141 -> Mixed, incl. Spindle localization, and mRNA biogenesis factor
DVH24_027987, DVH24_031348, DVH24_007061, DVH24_025539, DVH24_013358, DVH24_012340, DVH24_012143, DVH24_012339, DVH24_029246, DVH24_030105, DVH24_039331, DVH24_029444, DVH24_019263, DVH24_001689, DVH24_034847, DVH24_036613, DVH24_036752, DVH24_005600, DVH24_017108, DVH24_000359, DVH24_034392, DVH24_034613, DVH24_000082, DVH24_032253, DVH24_032663, DVH24_020861, DVH24_021073, DVH24_020868, DVH24_015894, DVH24_025054, DVH24_011614, DVH24_035770, DVH24_007797, DVH24_021694, DVH24_015317, DVH24_026788, DVH24_014814, DVH24_015191, DVH24_039140, DVH24_017891, DVH24_026256, DVH24_006440, DVH24_014412, DVH24_025661, DVH24_033925, DVH24_014429 -> G0 and Early G1, and Drug-mediated inhibition of CDK4/CDK6 activity
DVH24_027987, DVH24_031348, DVH24_025539, DVH24_013358, DVH24_012340, DVH24_012143, DVH24_012339, DVH24_029246, DVH24_030105, DVH24_039331, DVH24_029444, DVH24_019263, DVH24_001689, DVH24_034847, DVH24_036613, DVH24_036752, DVH24_005600, DVH24_017108, DVH24_000359, DVH24_034613, DVH24_000082, DVH24_032253, DVH24_020861, DVH24_021073, DVH24_020868, DVH24_015894, DVH24_025054, DVH24_011614, DVH24_035770, DVH24_021694, DVH24_015317, DVH24_026788, DVH24_014814, DVH24_015191, DVH24_039140, DVH24_017891, DVH24_026256, DVH24_006440, DVH24_014412, DVH24_025661, DVH24_033925 -> G0 and Early G1, and Regulation of G1/S transition of mitotic cell cycle
DVH24_027987, DVH24_031348, DVH24_025539, DVH24_013358, DVH24_012340, DVH24_012143, DVH24_012339, DVH24_029246, DVH24_029444, DVH24_019263, DVH24_001689, DVH24_034847, DVH24_036613, DVH24_036752, DVH24_005600, DVH24_017108, DVH24_000359, DVH24_034613, DVH24_000082, DVH24_020861, DVH24_021073, DVH24_020868, DVH24_015894, DVH24_025054, DVH24_011614, DVH24_035770, DVH24_015317, DVH24_026788, DVH24_014814, DVH24_015191, DVH24_039140, DVH24_017891, DVH24_006440, DVH24_014412, DVH24_025661, DVH24_033925 -> G0 and Early G1, and Regulation of G1/S transition of mitotic cell cycle
DVH24_027987, DVH24_025539, DVH24_013358, DVH24_012340, DVH24_012143, DVH24_012339, DVH24_029246, DVH24_029444, DVH24_019263, DVH24_001689, DVH24_034847, DVH24_036613, DVH24_036752, DVH24_005600, DVH24_000359, DVH24_034613, DVH24_000082, DVH24_020861, DVH24_021073, DVH24_015894, DVH24_025054, DVH24_035770, DVH24_015317, DVH24_026788, DVH24_014814, DVH24_015191, DVH24_039140, DVH24_017891, DVH24_006440, DVH24_014412, DVH24_025661 -> G0 and Early G1, and Regulation of G1/S transition of mitotic cell cycle
DVH24_027987, DVH24_025539, DVH24_013358, DVH24_012340, DVH24_012143, DVH24_029246, DVH24_029444, DVH24_019263, DVH24_001689, DVH24_034847, DVH24_036613, DVH24_036752, DVH24_005600, DVH24_000359, DVH24_034613, DVH24_020861, DVH24_021073, DVH24_015894, DVH24_025054, DVH24_015317, DVH24_026788, DVH24_014814, DVH24_015191, DVH24_017891, DVH24_006440, DVH24_014412 -> G0 and Early G1, and Regulation of G1/S transition of mitotic cell cycle
DVH24_027987, DVH24_025539, DVH24_012340, DVH24_012143, DVH24_029444, DVH24_019263, DVH24_034847, DVH24_036613, DVH24_036752, DVH24_000359, DVH24_034613, DVH24_021073, DVH24_015894, DVH24_025054, DVH24_015317, DVH24_026788, DVH24_014814, DVH24_015191, DVH24_017891, DVH24_006440 -> G0 and Early G1, and Regulation of G1/S transition of mitotic cell cycle
DVH24_027987, DVH24_025539, DVH24_012340, DVH24_029444, DVH24_019263, DVH24_034847, DVH24_036613, DVH24_036752, DVH24_000359, DVH24_034613, DVH24_015894, DVH24_025054, DVH24_026788, DVH24_015191, DVH24_006440 -> G0 and Early G1, and Retinoblastoma protein family
DVH24_027987, DVH24_025539, DVH24_019263, DVH24_034847, DVH24_036613, DVH24_000359, DVH24_034613, DVH24_015894, DVH24_025054, DVH24_026788 -> E2F-DP heterodimerization region, and Regulation of G1/S transition of mitotic cell cycle
DVH24_027987, DVH24_025539, DVH24_019263, DVH24_000359, DVH24_026788 -> E2F-DP heterodimerization region, and DIRP domain
DVH24_018928, DVH24_002195, DVH24_040474, DVH24_016894, DVH24_011789 -> U4/U6.U5 small nuclear ribonucleoprotein 27kDa protein, and USP39
DVH24_028266, DVH24_028452, DVH24_023627, DVH24_006179, DVH24_009022, DVH24_002853 -> Mixed, incl. MYB-like transcription factor EOBI/EOBII-like, plant, and Alpha-Amylase Inhibitors (AAI), Lipid Transfer (LT) and Seed Storage (SS) Protein
DVH24_012604, TCP5, DVH24_020547, DVH24_013568, DVH24_001457, DVH24_006316 -> Mixed, incl. Gibberellin 3-beta-dioxygenase activity, and Inflorescence development
DVH24_007193, DVH24_019085, DVH24_039853, DVH24_041107, MYB32, DVH24_008452 -> Basic helix-loop-helix leucine zipper transcription factor, and Formation of anatomical boundary
DVH24_037317, DVH24_040492, DVH24_004438, DVH24_035624, DVH24_026764, DVH24_038613, DVH24_038132 -> Mixed, incl. NAC domain-containing protein SOG1-like, and Response to cisplatin
DVH24_025291, DVH24_019955, DVH24_019951, DVH24_004741, DVH24_021874, DVH24_037570, DVH24_037569, DVH24_024746, DVH24_008114, DVH24_008113, DVH24_010852, DVH24_010168, DVH24_001421, DVH24_026038, DVH24_002393 -> Mixed, incl. Positive regulation of secondary metabolite biosynthetic process, and SAM-dependent methyltransferase DRM
DVH24_037570, DVH24_037569, DVH24_024746, DVH24_010168, DVH24_026038, DVH24_002393 -> Programmed cell death involved in cell development, and Xylem development
DVH24_025291, DVH24_004741, DVH24_021874, DVH24_010852, DVH24_001421 -> SAM-dependent methyltransferase DRM, and Tify domain binding domain
DVH24_029427, DVH24_040693, DVH24_032782, WRKY1, DVH24_017343, DVH24_035211, BZIP1, DVH24_015026, DVH24_038716, MYB5, NAC1 -> Mixed, incl. MYB-like transcription factor EOBI/EOBII-like, plant, and Myb family transcription factor MPH1/MOF1
DVH24_029427, DVH24_040693, DVH24_017343, DVH24_015026, DVH24_038716 -> Mixed, incl. Myb family transcription factor MPH1/MOF1, and MYB-like transcription factor EOBI/EOBII-like, plant
DVH24_028345, DVH24_027641, DVH24_028339, DVH24_028359, DVH24_031485, DVH24_018877, DVH24_018876, DVH24_016254, DVH24_012757, DVH24_040581, DVH24_036173, DVH24_036944, DVH24_022211, DVH24_020391, DVH24_032150, DVH24_020938, DVH24_024561, DVH24_009588, DVH24_011215, DVH24_030270, DVH24_038043, DVH24_038048 -> Mixed, incl. SWAP/Surp, and TatSF1-like
DVH24_028339, DVH24_031485, DVH24_018876, DVH24_016254, DVH24_012757, DVH24_036173, DVH24_022211, DVH24_020391, DVH24_032150, DVH24_009588, DVH24_011215 -> Mixed, incl. Splicing factor 45, and SR140, RNA recognition motif
DVH24_016254, DVH24_012757, DVH24_022211, DVH24_020391, DVH24_011215 -> Splicing factor 45, and SR140, RNA recognition motif
DVH24_037290, DVH24_037355, DVH24_007129, DVH24_013431, DVH24_012402, DVH24_033728, DVH24_012347, DVH24_029320, DVH24_030131, DVH24_042686, DVH24_001764, DVH24_039710, DVH24_001767, DVH24_018960, DVH24_039714, DVH24_037521, DVH24_040749, DVH24_040938, DVH24_040998, DVH24_036187, DVH24_036197, DVH24_036161, DVH24_036200, DVH24_036165, DVH24_036166, DVH24_036153, DVH24_036193, DVH24_036296, DVH24_009243, DVH24_036154, DVH24_026969, DVH24_005500, DVH24_005938, DVH24_022191, DVH24_042296, DVH24_031737, DVH24_031662, DVH24_020142, DVH24_020143, DVH24_033266, DVH24_033272, DVH24_033273, DVH24_020144, DVH24_024037, DVH24_035915, DVH24_009635, DVH24_010511, DVH24_021517, DVH24_011238, DVH24_015395, DVH24_014771, DVH24_038814, DVH24_026682, DVH24_038815, DVH24_018392, DVH24_039027, DVH24_025931, SEOb -> Mixed, incl. phosphatidylinositol-4-phosphate phosphatase activity, and Protein SIEVE ELEMENT OCCLUSION
DVH24_037290, DVH24_037355, DVH24_007129, DVH24_013431, DVH24_012402, DVH24_033728, DVH24_012347, DVH24_029320, DVH24_030131, DVH24_042686, DVH24_001764, DVH24_039710, DVH24_001767, DVH24_018960, DVH24_039714, DVH24_037521, DVH24_040749, DVH24_040938, DVH24_040998, DVH24_036187, DVH24_036197, DVH24_036161, DVH24_036200, DVH24_036165, DVH24_036166, DVH24_036153, DVH24_036193, DVH24_036296, DVH24_009243, DVH24_036154, DVH24_026969, DVH24_005500, DVH24_022191, DVH24_042296, DVH24_031737, DVH24_031662, DVH24_020142, DVH24_020143, DVH24_033266, DVH24_033272, DVH24_033273, DVH24_020144, DVH24_035915, DVH24_009635, DVH24_010511, DVH24_021517, DVH24_015395, DVH24_014771, DVH24_026682, DVH24_038815, DVH24_018392, DVH24_025931, SEOb -> Mixed, incl. phosphatidylinositol-4-phosphate phosphatase activity, and Protein SIEVE ELEMENT OCCLUSION
DVH24_037290, DVH24_037355, DVH24_013431, DVH24_033728, DVH24_012347, DVH24_029320, DVH24_042686, DVH24_001764, DVH24_039710, DVH24_001767, DVH24_039714, DVH24_037521, DVH24_040938, DVH24_040998, DVH24_036187, DVH24_036197, DVH24_036161, DVH24_036200, DVH24_036165, DVH24_036166, DVH24_036153, DVH24_036193, DVH24_036154, DVH24_026969, DVH24_005500, DVH24_042296, DVH24_031737, DVH24_031662, DVH24_020142, DVH24_020143, DVH24_033266, DVH24_033272, DVH24_033273, DVH24_020144, DVH24_035915, DVH24_009635, DVH24_010511, DVH24_021517, DVH24_015395, DVH24_014771, DVH24_018392, DVH24_025931, SEOb -> Mixed, incl. phosphatidylinositol-4-phosphate phosphatase activity, and Protein SIEVE ELEMENT OCCLUSION
DVH24_037290, DVH24_013431, DVH24_033728, DVH24_012347, DVH24_029320, DVH24_042686, DVH24_001764, DVH24_039710, DVH24_001767, DVH24_039714, DVH24_040938, DVH24_036187, DVH24_036197, DVH24_036161, DVH24_036200, DVH24_036165, DVH24_036166, DVH24_036153, DVH24_036193, DVH24_036154, DVH24_005500, DVH24_031737, DVH24_020142, DVH24_020143, DVH24_033266, DVH24_033272, DVH24_033273, DVH24_020144, DVH24_035915, DVH24_015395, DVH24_014771, DVH24_018392, DVH24_025931, SEOb -> Mixed, incl. phosphatidylinositol-4-phosphate phosphatase activity, and Protein SIEVE ELEMENT OCCLUSION
DVH24_037290, DVH24_013431, DVH24_033728, DVH24_012347, DVH24_042686, DVH24_001764, DVH24_039710, DVH24_001767, DVH24_039714, DVH24_040938, DVH24_031737, DVH24_020142, DVH24_020143, DVH24_033272, DVH24_033273, DVH24_020144, DVH24_035915, SEOb -> Protein SIEVE ELEMENT OCCLUSION, and Glyoxal oxidase N-terminus
DVH24_037290, DVH24_013431, DVH24_033728, DVH24_001764, DVH24_039710, DVH24_001767, DVH24_040938, DVH24_031737, DVH24_020142, DVH24_020143, DVH24_033272, DVH24_035915 -> Protein SIEVE ELEMENT OCCLUSION, and Glyoxal oxidase N-terminus
DVH24_037290, DVH24_013431, DVH24_040938, DVH24_031737, DVH24_033272, DVH24_035915 -> Lytic vacuole organization, and Protein SIEVE ELEMENT OCCLUSION
DVH24_036187, DVH24_036197, DVH24_036161, DVH24_036200, DVH24_036166, DVH24_036153, DVH24_036154, DVH24_005500, DVH24_015395, DVH24_018392 -> phosphatidylinositol-4-phosphate phosphatase activity, and ASCH domain
